TRNA-queuosine biosynthesis in Limnospira maxima CS-328

Class: tRNA modification. Proteins placed by automatic annotation (unreviewed entries).

Member: preQ1 synthase (EC 1.7.1.13). Genes: queF (AmaxDRAFT_5399, B5W9E9)
  7-aminomethyl-7-carbaguanine + 2 NADP(+) = 7-cyano-7-carbaguanine + 2 NADPH + 3 H(+) [RHEA:13409]
Member: tRNA-guanosine(34) preQ1 transglycosylase (EC 2.4.2.29). Genes: tgt (AmaxDRAFT_5294, B5W944)
  7-aminomethyl-7-carbaguanine + guanosine(34) in tRNA = 7-aminomethyl-7-carbaguanosine(34) in tRNA + guanine [RHEA:24104]
Member: S-adenosylmethionine:tRNA ribosyltransferase-isomerase (EC 2.4.99.17). Genes: queA (AmaxDRAFT_4777, B5W7M7)
  7-aminomethyl-7-carbaguanosine(34) in tRNA + S-adenosyl-L-methionine = epoxyqueuosine(34) in tRNA + adenine + L-methionine + 2 H(+) [RHEA:32155]
Member: epoxyqueuosine reductase (EC 1.17.99.6). Genes: queG (AmaxDRAFT_1669, B5VYS7)
  epoxyqueuosine(34) in tRNA + AH2 = queuosine(34) in tRNA + A + H2O [RHEA:32159]
